Dimethylallyl diphosphate biosynthesis in Sagittula stellata E-37

Class: Isoprenoid biosynthesis. Proteins placed by automatic annotation (unreviewed entries).

Sub-pathway: dimethylallyl diphosphate from (2E)-4-hydroxy-3-methylbutenyl diphosphate
Step 1 of 1: 4-hydroxy-3-methylbut-2-enyl diphosphate reductase (EC 1.17.7.4). Genes: ispH (SSE37_21037, A3JYE5)
  dimethylallyl diphosphate + 2 oxidized [2Fe-2S]-[ferredoxin] + H2O = (2E)-4-hydroxy-3-methylbut-2-enyl diphosphate + 2 reduced [2Fe-2S]-[ferredoxin] + 2 H(+) [RHEA:24825]
  isopentenyl diphosphate + 2 oxidized [2Fe-2S]-[ferredoxin] + H2O = (2E)-4-hydroxy-3-methylbut-2-enyl diphosphate + 2 reduced [2Fe-2S]-[ferredoxin] + 2 H(+) [RHEA:24488]
